# Enzyme classification > EC_2 transferases > EC_2.4 glycosyltransferase

Organism: Arabidopsis thaliana
Source: MapMan bin assignment (PLAZA 5.0)

Genes assigned to this bin (132):
AT5G14860, XTH7, XTH17, AT5G05880, UGT71C1, XTH33, AT1G50580, AT2G29710, UGT84B2, ATTPS6, TPS5, UGT87A2, UGT76D1, UGT76E2, UGT84A2, XTH3, AT2G38152, XTH9, AT2G16890, DOGT1, AT1G64910, TPS9, AT2G28080, AT3G46680, UGT85A1,
AT2G22930, AT2G18560, XTH15, UGT88A1, XTH10, AT5G38010, AT5G54010, UGT76E12, XTH8, UGT85A5, UGT73C6, AT3G46690, UGT74D1, UGT76B1, UGT75B1, XTH14, AT2G18570, AT3G55700, UGT71C5, XTH5, AT3G55710, AT4G14090, EXGT-A3, AT1G61050, TPS7,
XTH20, AT1G64920, UGT85A3, AT5G37950, AT3G02100, UGT71C3, UGT72B3, AT2G36780, AT5G38040, UGT71D1, TPS8, AT2G23210, AT4G27570, UGT75B2, XTH28, AT3G22250, XTH16, XTH26, UGT73C7, UF3GT, AT1G06000, XTH11, AT5G65550, XTH29, UGT76C1,
TPS11, XTH13, UGT84B1, XTH30, AT1G01390, UGT76E11, AT4G19900, XTH4, XTH25, AT3G46720, TCH4, UGT85A2, TPS10, AT4G27560, AT3G46650, XTH18, IAGLU, AT5G53990, AT2G36970, UGT71C4, UGT73C1, XTH6, AT4G09500, AT2G30150, XTH2,
AT5G05900, AT2G38150, XTR6, XTH12, UGT76E1, XTH21, UGT85A4, UGT71C2, UGT84A3, AT3G09020, UGT74E2, UGT73D1, UGT76C2, AT5G12890, XTH24, AT1G05675, UGT84A1, UGT84A4, AT5G05890, AT4G36770, GT72B1, XTH19, UGT85A7, AT5G49690, AT2G36770,
AT3G29630, UGT73C2, AT2G22590, XTH1, AT5G01250, AT3G46700, AT1G10400

Identifier: 50.2.4
Parent bin: Enzyme classification > EC_2 transferases
